# ECM-receptor interaction - Pieris brassicae (large cabbage white)
KEGG pathway pbx04512
Organism: Pieris brassicae (large cabbage white) (Eukaryotes > Animals > Insects > Lepidoptera)
The steps and any description are KEGG's general ones. This genome's genes are matched to them by orthology.
Class: Environmental Information Processing > Signaling molecules and interaction

## Interactions and regulation (reference wiring, genes placed by orthology)
- CPR146 group (CPR146, Col4a1, vkg, 123712454 [COL2A]) activates mys.
- LanB2/LanB1/LanA activates mys.
- CPR146 group activates mys.
- LanB2/LanB1/LanA activates mys.
- LanB2/LanB1/LanA activates mys.
- Tsp activates mys.
- CPR146 group activates mys.
- CPR146 group activates mys.
- LanB2/LanB1/LanA activates mys.
- LanB2/LanB1/LanA activates 123706913 [SV2] group (123706913 [SV2], 123708904 [SV2], 123709060 [SV2], 123711763 [SV2]).
- CPR146 group activates mys.
- CPR146 group activates mys.
- LanB2/LanB1/LanA activates mys.
- LanB2/LanB1/LanA activates Dg.
- 123716046 [AGRN] activates Dg.
- LanB2/LanB1/LanA activates the complex of mew + mys.

## Genes
- 123712454: fibril-forming collagen alpha chain-like isoform X1 [K19719]
- CPR146 (123707332): collagen alpha-5(IV) chain-like isoform X1 [K06237]
- Col4a1 (123712633): collagen alpha-1(IV) chain [K06237]
- vkg (123712634): collagen alpha-5(IV) chain [K06237]
- LanA (123718871): laminin subunit alpha [K06240]
- LanB1 (123714872): laminin subunit beta-1 [K05636]
- LanB2 (123718466): laminin subunit gamma-1 [K05635]
- Tsp (123712796): cartilage oligomeric matrix protein [K04659]
- 123716046: agrin-like isoform X1 [K06254]
- mew (123709576): integrin alpha-PS1 isoform X1 [K06583]
- mys (123710723): integrin beta-PS [K05719]
- 123706913: synaptic vesicle glycoprotein 2B-like [K06258]
- 123708904: synaptic vesicle glycoprotein 2C-like [K06258]
- 123709060: synaptic vesicle glycoprotein 2B-like [K06258]
- 123711763: synaptic vesicle glycoprotein 2B-like isoform X1 [K06258]
- Dg (123712721): dystroglycan 1 isoform X1 [K06265]
